Galactose metabolism in Streptomyces qinglanensis

Class: Carbohydrate metabolism. Proteins placed by automatic annotation (unreviewed entries).

Member: galactokinase (EC 2.7.1.6). Genes: galK (SAMN05421870_112136, A0A1H9VL33)
  alpha-D-galactose + ATP = alpha-D-galactose 1-phosphate + ADP + H(+) [RHEA:13553]
Member: UDP-glucose--hexose-1-phosphate uridylyltransferase (EC 2.7.7.12). Genes: SAMN05421870_112138 (A0A1H9VLH9)
  alpha-D-galactose 1-phosphate + UDP-alpha-D-glucose = alpha-D-glucose 1-phosphate + UDP-alpha-D-galactose [RHEA:13989]
Member: UDP-glucose 4-epimerase (EC 5.1.3.2). Genes: SAMN05421870_106266 (A0A1H9TM24), SAMN05421870_112137 (A0A1H9VLI0)
  UDP-alpha-D-glucose = UDP-alpha-D-galactose [RHEA:22168]
